A KEGG organism pathway
Organism: Vibrio sp. EJY3 (Prokaryotes > Bacteria > other Gammaproteobacteria > Vibrio)
Projected from a reference pathway through KEGG orthologs, so not all of it need apply to this organism.

Reaction sequence 1 (genes listed for only part of it):
1) trans-Cinnamate => cis-3-(3-Carboxyethenyl)-3,5-cyclohexadiene-1,2-diol. trans-Cinnamate + Oxygen + NADH + H+ <=> cis-3-(3-Carboxyethenyl)-3,5-cyclohexadiene-1,2-diol + NAD+ (R06783, EC 1.14.12.19). Catalysed by 3-phenylpropionate/trans-cinnamate dioxygenase ferredoxin reductase component: VEJY3_06590; 3-phenylpropionate/trans-cinnamate dioxygenase subunit alpha: VEJY3_06610; 3-phenylpropionate/trans-cinnamate dioxygenase subunit beta: VEJY3_06605; 3-phenylpropionate/trans-cinnamate dioxygenase ferredoxin component: VEJY3_06600.
2) cis-3-(3-Carboxyethenyl)-3,5-cyclohexadiene-1,2-diol => trans-2,3-Dihydroxycinnamate. cis-3-(3-Carboxyethenyl)-3,5-cyclohexadiene-1,2-diol + NAD+ <=> trans-2,3-Dihydroxycinnamate + NADH + H+ (R06785, EC 1.3.1.87). Catalysed by 2,3-dihydroxy-2,3-dihydrophenylpropionate dehydrogenase: VEJY3_06595.
3) From the substrate of step 1: trans-Cinnamate => trans-3-Hydroxycinnamate. Reaction R06781. No gene is listed for this step.
4) trans-3-Hydroxycinnamate => trans-2,3-Dihydroxycinnamate. trans-3-Hydroxycinnamate + Oxygen + NADH + H+ <=> trans-2,3-Dihydroxycinnamate + H2O + NAD+ (R06787, EC 1.14.13.127). Catalysed by 3-(3-hydroxy-phenyl)propionate hydroxylase: mhpA (VEJY3_06780).
5) trans-2,3-Dihydroxycinnamate => 2-Hydroxy-6-ketononatrienedioate. trans-2,3-Dihydroxycinnamate + Oxygen <=> 2-Hydroxy-6-ketononatrienedioate (R06788, EC 1.13.11.16). Catalysed by 2,3-dihydroxyphenylpropionate 1,2-dioxygenase: mhpB (VEJY3_06785).
6) 2-Hydroxy-6-ketononatrienedioate => 2-Hydroxy-2,4-pentadienoate. 2-Hydroxy-6-ketononatrienedioate + H2O <=> 2-Hydroxy-2,4-pentadienoate + Fumarate (R06789, EC 3.7.1.14). Catalysed by 2-hydroxy-6-oxonona-2,4-dienedioate hydrolase: VEJY3_06790.
7) 2-Hydroxy-2,4-pentadienoate => 4-Hydroxy-2-oxopentanoate. 2-Hydroxy-2,4-pentadienoate + H2O <=> 4-Hydroxy-2-oxopentanoate (R02601, EC 4.2.1.80). Catalysed by 2-keto-4-pentenoate hydratase: mhpD (VEJY3_06795).
8) 4-Hydroxy-2-oxopentanoate => Acetaldehyde. Acetaldehyde + Pyruvate <=> 4-Hydroxy-2-oxopentanoate (R00750, EC 4.1.3.39). Catalysed by 4-hydroxy 2-oxovalerate aldolase: VEJY3_06805.
9) Acetaldehyde <=> Acetyl-CoA. Acetaldehyde + CoA + NAD+ <=> Acetyl-CoA + NADH + H+ (R00228, EC 1.2.1.10). Catalysed by acetaldehyde dehydrogenase: VEJY3_06800.

Further reactions:
  3-(2,3-Dihydroxyphenyl)propanoate => 2-Hydroxy-6-oxonona-2,4-diene-1,9-dioate. 3-(2,3-Dihydroxyphenyl)propanoate + Oxygen <=> 2-Hydroxy-6-oxonona-2,4-diene-1,9-dioate (R04376, EC 1.13.11.16). Catalysed by 2,3-dihydroxyphenylpropionate 1,2-dioxygenase: mhpB.
  2-Hydroxy-6-oxonona-2,4-diene-1,9-dioate => Succinate + 2-Hydroxy-2,4-pentadienoate. 2-Hydroxy-2,4-pentadienoate + Succinate <=> 2-Hydroxy-6-oxonona-2,4-diene-1,9-dioate + H2O (R02603, EC 3.7.1.14). Catalysed by 2-hydroxy-6-oxonona-2,4-dienedioate hydrolase: VEJY3_06790.
  3-(3-Hydroxyphenyl)propanoic acid => 3-(2,3-Dihydroxyphenyl)propanoate. 3-(3-Hydroxyphenyl)propanoic acid + Oxygen + NADH + H+ <=> 3-(2,3-Dihydroxyphenyl)propanoate + H2O + NAD+ (R06786, EC 1.14.13.127). Catalysed by 3-(3-hydroxy-phenyl)propionate hydroxylase: mhpA.
  Phenylpropanoate => cis-3-(Carboxy-ethyl)-3,5-cyclo-hexadiene-1,2-diol. Phenylpropanoate + Oxygen + NADH + H+ <=> cis-3-(Carboxy-ethyl)-3,5-cyclo-hexadiene-1,2-diol + NAD+ (R06782, EC 1.14.12.19). Catalysed by 3-phenylpropionate/trans-cinnamate dioxygenase ferredoxin reductase component: VEJY3_06590; 3-phenylpropionate/trans-cinnamate dioxygenase subunit alpha: VEJY3_06610; 3-phenylpropionate/trans-cinnamate dioxygenase subunit beta: VEJY3_06605; 3-phenylpropionate/trans-cinnamate dioxygenase ferredoxin component: VEJY3_06600.
  cis-3-(Carboxy-ethyl)-3,5-cyclo-hexadiene-1,2-diol => 3-(2,3-Dihydroxyphenyl)propanoate. cis-3-(Carboxy-ethyl)-3,5-cyclo-hexadiene-1,2-diol + NAD+ <=> 3-(2,3-Dihydroxyphenyl)propanoate + NADH + H+ (R06784, EC 1.3.1.87). Catalysed by 2,3-dihydroxy-2,3-dihydrophenylpropionate dehydrogenase: VEJY3_06595.
  Phenylpyruvate <=> L-Phenylalanine. L-Phenylalanine + 2-Oxoglutarate <=> Phenylpyruvate + L-Glutamate (R00694, EC 2.6.1.1, 2.6.1.57, 2.6.1.9). Catalysed by aspartate aminotransferase: VEJY3_19716; histidinol-phosphate aminotransferase: VEJY3_05565, VEJY3_17041; aromatic-amino-acid transaminase: VEJY3_10015, VEJY3_23021.
  D-Phenylalanine => Phenylpyruvate. D-Phenylalanine + H2O + Quinone <=> Phenylpyruvate + Ammonia + Hydroquinone (R01374, EC 1.4.5.1). Catalysed by D-amino-acid dehydrogenase: VEJY3_02860.
  Phenylpyruvate => 2-Hydroxyphenylacetate. Phenylpyruvate + Oxygen <=> 2-Hydroxyphenylacetate + CO2 (R01372, EC 1.13.11.27). Catalysed by 4-hydroxyphenylpyruvate dioxygenase: VEJY3_06490.
  D-Phenylalanine <=> Phenylpyruvate. D-Phenylalanine + 2-Oxoglutarate <=> Phenylpyruvate + D-Glutamate (R01582, EC 2.6.1.21). Catalysed by D-alanine transaminase: VEJY3_22341.
  2-Phenylacetamide => Phenylacetic acid. 2-Phenylacetamide + H2O <=> Phenylacetic acid + Ammonia (R02540, EC 3.5.1.4). Catalysed by amidase: VEJY3_06745.
  L-Phenylalanine => N-Acetyl-L-phenylalanine. Acetyl-CoA + L-Phenylalanine <=> CoA + N-Acetyl-L-phenylalanine (R00693, EC 2.3.1.53). Catalysed by L-phenylalanine/L-methionine N-acetyltransferase: VEJY3_23426.
  L-Phenylalanine => 2-Phenylacetamide. L-Phenylalanine + Oxygen <=> 2-Phenylacetamide + CO2 (R00698, EC 1.11.1.21). Catalysed by catalase-peroxidase: VEJY3_19231, VEJY3_20516, VEJY3_24006.
  L-Phenylalanine => L-Tyrosine. Tetrahydrobiopterin + L-Phenylalanine + Oxygen <=> Dihydrobiopterin + L-Tyrosine + H2O (R01795, EC 1.14.16.1). Catalysed by phenylalanine-4-hydroxylase: phhA (VEJY3_21801).

This pathway is Phenylalanine metabolism - Vibrio sp. EJY3.
KEGG pathway vej00360
Class: Metabolism > Amino acid metabolism

Modules complete in this genome:
  Trans-cinnamate degradation, trans-cinnamate => acetyl-CoA (M00545)
